Peptide metabolism in Bacteroides nordii ERR2221135
Subsystem of AGORA2 Bacteroides nordii ERR2221135, a genome-scale metabolic model of Bacteroides nordii ERR2221135, version 2.01. It holds 18 reactions and 4 genes.

- L-alanyl-L-aspartate + Water <-> L-alanine + L-aspartate in the cytosol. Hydrolysis of L-alanyl-L-aspartate (EC 3.4.11.23), encoded by (ERR2221135.contigs.RAST.CDS.1685 or ERR2221135.contigs.RAST.CDS.1044) or (ERR2221135.contigs.RAST.CDS.4039 or ERR2221135.contigs.RAST.CDS.2531).
- L-alanyl-L-glutamine + Water <-> L-alanine + L-glutamine in the cytosol. Hydrolysis of L-alanyl-L-glutamine (EC 3.4.11.23), encoded by (ERR2221135.contigs.RAST.CDS.1685 or ERR2221135.contigs.RAST.CDS.1044) or (ERR2221135.contigs.RAST.CDS.4039 or ERR2221135.contigs.RAST.CDS.2531).
- L-alanyl-L-glutamate + Water <-> L-alanine + L-glutamate in the cytosol. Hydrolysis of L-alanyl-L-glutamate (EC 3.4.11.23), encoded by (ERR2221135.contigs.RAST.CDS.1044 or ERR2221135.contigs.RAST.CDS.1685) or (ERR2221135.contigs.RAST.CDS.4039 or ERR2221135.contigs.RAST.CDS.2531).
- L-alanylglycine + Water <-> L-alanine + Glycine in the cytosol. Hydrolysis of L-alanylglycine (EC 3.4.11.23), encoded by (ERR2221135.contigs.RAST.CDS.1044 or ERR2221135.contigs.RAST.CDS.1685) or (ERR2221135.contigs.RAST.CDS.4039 or ERR2221135.contigs.RAST.CDS.2531).
- L-alanyl-L-histidine + Water <-> L-alanine + L-histidine in the cytosol. Hydrolysis of L-alanyl-L-histidine (EC 3.4.11.23), encoded by (ERR2221135.contigs.RAST.CDS.1044 or ERR2221135.contigs.RAST.CDS.1685) or (ERR2221135.contigs.RAST.CDS.4039 or ERR2221135.contigs.RAST.CDS.2531).
- L-alanyl-L-leucine + Water <-> L-alanine + L-leucine in the cytosol. Hydrolysis of L-alanyl-L-leucine (EC 3.4.11.23), encoded by (ERR2221135.contigs.RAST.CDS.1044 or ERR2221135.contigs.RAST.CDS.1685) or (ERR2221135.contigs.RAST.CDS.4039 or ERR2221135.contigs.RAST.CDS.2531).
- L-alanyl-L-threonine + Water <-> L-alanine + L-threonine in the cytosol. Hydrolysis of L-alanyl-L-threonine (EC 3.4.11.23), encoded by (ERR2221135.contigs.RAST.CDS.1044 or ERR2221135.contigs.RAST.CDS.1685) or (ERR2221135.contigs.RAST.CDS.2531 or ERR2221135.contigs.RAST.CDS.4039).
- Water + L-methionyl-L-alanine <-> L-alanine + L-methionine in the cytosol. Hydrolysis of L-methionyl-L-alanine (EC 3.4.11.23), encoded by (ERR2221135.contigs.RAST.CDS.1685 or ERR2221135.contigs.RAST.CDS.1044) or (ERR2221135.contigs.RAST.CDS.4039 or ERR2221135.contigs.RAST.CDS.2531).
- Glycyl-L-methionine + Water <-> Glycine + L-methionine in the cytosol. Hydrolysis of Glycyl-L-methionine (EC 3.4.11.23), encoded by (ERR2221135.contigs.RAST.CDS.1685 or ERR2221135.contigs.RAST.CDS.1044) or (ERR2221135.contigs.RAST.CDS.4039 or ERR2221135.contigs.RAST.CDS.2531).
- Glycyl-L-asparagine + Water <-> L-asparagine + Glycine in the cytosol. Hydrolysis of Glycyl-L-asparagine (EC 3.4.11.23), encoded by (ERR2221135.contigs.RAST.CDS.1044 or ERR2221135.contigs.RAST.CDS.1685) or (ERR2221135.contigs.RAST.CDS.4039 or ERR2221135.contigs.RAST.CDS.2531).
- Glycyl-L-aspartate + Water <-> L-aspartate + Glycine in the cytosol. Hydrolysis of Glycyl-L-aspartate (EC 3.4.11.23), encoded by (ERR2221135.contigs.RAST.CDS.1044 or ERR2221135.contigs.RAST.CDS.1685) or (ERR2221135.contigs.RAST.CDS.2531 or ERR2221135.contigs.RAST.CDS.4039).
- Glycyl-L-glutamine + Water <-> L-glutamine + Glycine in the cytosol. Hydrolysis of Glycyl-L-glutamine (EC 3.4.11.23), encoded by (ERR2221135.contigs.RAST.CDS.1685 or ERR2221135.contigs.RAST.CDS.1044) or (ERR2221135.contigs.RAST.CDS.2531 or ERR2221135.contigs.RAST.CDS.4039).
- Glycyl-L-glutamate + Water <-> L-glutamate + Glycine in the cytosol. Hydrolysis of Glycyl-L-glutamate (EC 3.4.11.23), encoded by (ERR2221135.contigs.RAST.CDS.1685 or ERR2221135.contigs.RAST.CDS.1044) or (ERR2221135.contigs.RAST.CDS.2531 or ERR2221135.contigs.RAST.CDS.4039).
- Glycylleucine + Water <-> Glycine + L-leucine in the cytosol. Hydrolysis of Glycylleucine (EC 3.4.11.2), encoded by (ERR2221135.contigs.RAST.CDS.1685 or ERR2221135.contigs.RAST.CDS.1044) or (ERR2221135.contigs.RAST.CDS.2531 or ERR2221135.contigs.RAST.CDS.4039).
- Glycylphenylalanine + Water <-> Glycine + L-phenylalanine in the cytosol. Hydrolysis of Glycylphenylalanine (EC 3.4.11.2), encoded by (ERR2221135.contigs.RAST.CDS.1685 or ERR2221135.contigs.RAST.CDS.1044) or (ERR2221135.contigs.RAST.CDS.4039 or ERR2221135.contigs.RAST.CDS.2531).
- Glycylproline + Water <-> Glycine + L-proline in the cytosol. Hydrolysis of Prolylglycine (EC 3.4.13.18), encoded by (ERR2221135.contigs.RAST.CDS.1685 or ERR2221135.contigs.RAST.CDS.1044) or (ERR2221135.contigs.RAST.CDS.2531 or ERR2221135.contigs.RAST.CDS.4039).
- Glycyl-L-tyrosine + Water <-> Glycine + L-tyrosine in the cytosol. Hydrolysis of Glycyl-L-tyrosine (EC 3.4.11.23), encoded by (ERR2221135.contigs.RAST.CDS.1685 or ERR2221135.contigs.RAST.CDS.1044) or (ERR2221135.contigs.RAST.CDS.4039 or ERR2221135.contigs.RAST.CDS.2531).
- Gly-Cys + Water -> L-cysteine + Glycine in the cytosol. Gly-Cys aminopeptidase, encoded by (ERR2221135.contigs.RAST.CDS.1685 or ERR2221135.contigs.RAST.CDS.1044) or (ERR2221135.contigs.RAST.CDS.2531 or ERR2221135.contigs.RAST.CDS.4039).